One subsystem of EMBL GEMs Ilumatobacter coccineus YM16 304, a genome-scale metabolic model of Ilumatobacter coccineus YM16 304: 113 reactions and 92 genes.
The model file names no subsystems; reactions are grouped by the subsystem or pathway that their identifiers have in BiGG, VMH, KEGG or MetaCyc, so a group may be only a fragment of its pathway.

- Apoprotein + CoA => Acyl carrier protein + H+ + Adenosine 3',5'-bisphosphate in the cytosol. Acyl-carrier protein synthase (EC 2.7.8.7), encoded by WP_015440446.1.
- Chorismate + L-Glutamine => 4-amino-4-deoxychorismate + L-Glutamate in the cytosol. 4-amino-4-deoxychorismate synthase (EC 2.6.1.85), no gene assigned.
- 4-amino-4-deoxychorismate => 4-Aminobenzoate + H+ + Pyruvate in the cytosol. 4-aminobenzoate synthase (EC 4.1.3.38), encoded by WP_015441592.1.
- Glyceraldehyde 3-phosphate + H+ + Pyruvate => CO2 + 1-deoxy-D-xylulose 5-phosphate in the cytosol. 1-deoxy-D-xylulose 5-phosphate synthase (EC 2.2.1.7), encoded by WP_083908234.1.
- 1-deoxy-D-xylulose 5-phosphate + H+ + NADPH => 2-C-methyl-D-erythritol 4-phosphate + NADP+ in the cytosol. 1-deoxy-D-xylulose reductoisomerase (EC 1.1.1.267), encoded by WP_015442305.1.
- 2-C-methyl-D-erythritol 4-phosphate + CTP + H+ => 4-(cytidine 5'-diphospho)-2-C-methyl-D-erythritol + Diphosphate in the cytosol. 2-C-methyl-D-erythritol 4-phosphate cytidylyltransferase (EC 2.7.7.60), encoded by WP_051071274.1.
- 4-(cytidine 5'-diphospho)-2-C-methyl-D-erythritol + ATP => 2-phospho-4-(cytidine 5'-diphospho)-2-C-methyl-D-erythritol + ADP + H+ in the cytosol. 4-(cytidine 5'-diphospho)-2-C-methyl-D-erythritol kinase (EC 2.7.1.148), encoded by WP_015442867.1.
- 2-phospho-4-(cytidine 5'-diphospho)-2-C-methyl-D-erythritol => 2-C-methyl-D-erythritol 2,4-cyclodiphosphate + CMP in the cytosol. 2-C-methyl-D-erythritol 2,4-cyclodiphosphate synthase (EC 4.6.1.12), encoded by WP_015440028.1.
- 2-C-methyl-D-erythritol 2,4-cyclodiphosphate + NADH => 1-hydroxy-2-methyl-2-(E)-butenyl 4-diphosphate + H2O + NAD+ in the cytosol. 2C-methyl-D-erythritol 2,4 cyclodiphosphate dehydratase, encoded by WP_015442303.1.
- H+ + 1-hydroxy-2-methyl-2-(E)-butenyl 4-diphosphate + NADH => Dimethylallyl diphosphate + H2O + NAD+ in the cytosol. 1-hydroxy-2-methyl-2-(E)-butenyl 4-diphosphate reductase (dmpp) (EC 1.17.1.2), encoded by WP_015442113.1 or WP_051071573.1.
- Dimethylallyl diphosphate + Isopentenyl diphosphate => Geranyl diphosphate + Diphosphate in the cytosol. Dimethylallyltranstransferase (EC 2.5.1.1), encoded by WP_015443301.1.
- Geranyl diphosphate + Isopentenyl diphosphate => Farnesyl diphosphate + Diphosphate in the cytosol. Geranyltranstransferase (EC 2.5.1.10), encoded by WP_015443301.1 or WP_083908469.1.
- Farnesyl diphosphate + H2O + Protoheme => Heme O + Diphosphate in the cytosol. Heme O synthase (EC 2.5.1.-), encoded by WP_083908616.1.
- Farnesyl diphosphate + 5 Isopentenyl diphosphate => All-trans-Octaprenyl diphosphate + 5 Diphosphate in the cytosol. Octaprenyl pyrophosphate synthase (EC 2.5.1.90), encoded by WP_015439954.1.
- 1,4-Dihydroxy-2-naphthoate + All-trans-Octaprenyl diphosphate => 2-Demethylmenaquinone 8 + CO2 + H+ + Diphosphate in the cytosol. 1,4-dihydroxy-2-naphthoate octaprenyltransferase, encoded by WP_015441959.1.
- Farnesyl diphosphate + 8 Isopentenyl diphosphate => 8 Diphosphate + Undecaprenyl diphosphate in the cytosol. Undecaprenyl diphosphate synthase (EC 2.5.1, 2.5.1.31, 2.5.1.), encoded by WP_083908338.1.
- H+ + 1-hydroxy-2-methyl-2-(E)-butenyl 4-diphosphate + NADH => H2O + Isopentenyl diphosphate + NAD+ in the cytosol. 1-hydroxy-2-methyl-2-(E)-butenyl 4-diphosphate reductase (ipdp) (EC 1.17.1.2), encoded by WP_015442113.1 or WP_051071573.1.
- 1-deoxy-D-xylulose 5-phosphate + NAD+ + O-Phospho-4-hydroxy-L-threonine => CO2 + H+ + 2 H2O + NADH + Pyridoxine 5'-phosphate + Phosphate in the cytosol. Pyridoxine 5'-phosphate synthase, no gene assigned.
- O2 + Pyridoxine 5'-phosphate => Hydrogen peroxide + Pyridoxal 5'-phosphate in the cytosol. Pyridoxine 5'-phosphate oxidase (EC 1.4.3.5), encoded by WP_015443423.1.
- D-Alanine + Pyridoxal 5'-phosphate => Pyridoxamine 5'-phosphate + Pyruvate in the cytosol. D-alanine transaminase, encoded by WP_015440616.1.
- H2O + Pyridoxamine 5'-phosphate => Phosphate + Pyridoxamine in the cytosol. Hypothetical enyme (EC 3.1.3.74), no gene assigned.
- H2O + O2 + Pyridoxamine 5'-phosphate => Hydrogen peroxide + Ammonium + Pyridoxal 5'-phosphate in the cytosol. Pyridoxamine 5'-phosphate oxidase (EC 1.4.3.5), encoded by WP_015443423.1.
- L-Alanine + Pyridoxal 5'-phosphate => Pyridoxamine 5'-phosphate + Pyruvate in the cytosol. Alanine transaminase, encoded by WP_015440616.1.
- H2O + Pyridoxal 5'-phosphate => Phosphate + Pyridoxal in the cytosol. Pyridoxal 5-phosphate phosphatase (EC 3.1.3.74), encoded by WP_083908350.1.
- ATP + Pyridoxal => ADP + H+ + Pyridoxal 5'-phosphate in the cytosol. Pyridoxal kinase (EC 2.7.1.35), no gene assigned.
- H2O + Pyridoxine 5'-phosphate => Phosphate + Pyridoxine in the cytosol. Pyridoxine 5-phosphate phosphatase (EC 3.1.3.74), encoded by WP_083908350.1.
- ATP + Dihydropteroate + L-Glutamate => ADP + 7,8-Dihydrofolate + H+ + Phosphate in the cytosol. Dihydrofolate synthase (EC 6.3.2.17), encoded by WP_015441394.1.
- 7,8-Dihydrofolate + H+ + NADPH <=> NADP+ + 5,6,7,8-Tetrahydrofolate in the cytosol. Dihydrofolate reductase (EC 1.5.1.3), no gene assigned.
- ATP + L-Cysteine + L-Glutamate => ADP + Gamma-L-Glutamyl-L-cysteine + H+ + Phosphate in the cytosol. Gamma-glutamylcysteine synthetase (EC 6.3.2.2), no gene assigned.
- ATP + Gamma-L-Glutamyl-L-cysteine + Glycine => ADP + Reduced glutathione + H+ + Phosphate in the cytosol. Glutathione synthetase (EC 6.3.2.3), encoded by WP_015440268.1.
- Formaldehyde + Reduced glutathione <=> Hydroxymethylglutathione in the cytosol. Formaldehyde glutathione ligase (spontaneous) (EC 4.4.1.22), spontaneous (no gene).
- Hydroxymethylglutathione + NAD+ <=> S-Formylglutathione + H+ + NADH in the cytosol. Formaldehyde dehydrogenase (EC 1.1.1, 1.1.1.284), encoded by WP_015443060.1.
- S-Formylglutathione + H2O => Formate + Reduced glutathione + H+ in the cytosol. S-Formylglutathione hydralase (EC 3.1.2.12), no gene assigned.
- Oxidized glutathione + H+ + NADPH <=> 2 Reduced glutathione + NADP+ in the cytosol. Glutathione oxidoreductase (EC 1.8.1.7), encoded by WP_015439581.1.
- ATP + L-Glutamate + TRNA (Glu) => AMP + L-Glutamyl-tRNA(Glu) + Diphosphate in the cytosol. Glutamyl-tRNA synthetase (EC 6.1.1.24), encoded by WP_015439799.1 or WP_015440894.1.
- L-Glutamyl-tRNA(Glu) + H+ + NADPH => L-Glutamate 1-semialdehyde + NADP+ + TRNA (Glu) in the cytosol. Glutamyl-tRNA reductase (EC 1.2.1.70), encoded by WP_015443346.1.
- L-Glutamate 1-semialdehyde <=> 5-Amino-4-oxopentanoate in the cytosol. Glutamate-1-semialdehyde aminotransferase (EC 5.4.3.8), encoded by WP_015443340.1.
- 2 5-Amino-4-oxopentanoate => H+ + 2 H2O + Porphobilinogen in the cytosol. Porphobilinogen synthase (EC 4.2.1.24), encoded by WP_015443341.1.
- H2O + 4 Porphobilinogen => Hydroxymethylbilane + 4 Ammonium in the cytosol. Hydroxymethylbilane synthase (EC 4.3.1.8), encoded by WP_083908477.1.
- Hydroxymethylbilane => H2O + Uroporphyrinogen III in the cytosol. Uroporphyrinogen-III synthase (EC 4.2.1.75), encoded by WP_083908476.1.
- 2 S-Adenosyl-L-methionine + Uroporphyrinogen III => 2 S-Adenosyl-L-homocysteine + Dihydrosirohydrochlorin + H+ in the cytosol. Uroporphyrinogen methyltransferase (EC 2.1.1.107), encoded by WP_015443067.1 or WP_015443070.1 or WP_083908476.1.
- Dihydrosirohydrochlorin + NAD+ => H+ + NADH + Sirohydrochlorin in the cytosol. Sirohydrochlorin dehydrogenase (NAD) (EC 1.3.1.76), encoded by WP_015443067.1 or WP_015443070.1.
- Fe2+ + Sirohydrochlorin => 3 H+ + Siroheme in the cytosol. Sirohydrochlorin ferrochelatase (EC 4.99.1.4), encoded by WP_015443067.1 or WP_015443070.1.
- Dihydrosirohydrochlorin + NAD+ => H+ + NADH + Sirohydrochlorin 2 in the cytosol. SHCHD3, encoded by WP_015443070.1.
- 4 H+ + Uroporphyrinogen III => 4 CO2 + Coproporphyrinogen III in the cytosol. Uroporphyrinogen decarboxylase (uroporphyrinogen III) (EC 4.1.1.37), encoded by WP_015440496.1.
- Coproporphyrinogen III + 2 H+ + O2 => 2 CO2 + 2 H2O + Protoporphyrinogen IX in the cytosol. Coproporphyrinogen oxidase (O2 required) (EC 1.3.3.3), encoded by WP_015441676.1.
- 1.5 O2 + Protoporphyrinogen IX => 3 H2O + Protoporphyrin in the cytosol. Protoporphyrinogen oxidase (aerobic) (EC 1.3.3.4), encoded by WP_015440495.1 or WP_015440609.1 or WP_015442531.1.
- Fe2+ + Protoporphyrin => 2 H+ + Protoheme in the cytosol. Ferrochelatase (EC 4.99.1.1), encoded by WP_015439869.1.
- L-Glutamate + 2-Oxo-3-hydroxy-4-phosphobutanoate <=> 2-Oxoglutarate + O-Phospho-4-hydroxy-L-threonine in the cytosol. O-Phospho-4-hydroxy-L-threonine:2-oxoglutarate aminotransferase (EC 2.6.1.52), encoded by WP_015440714.1.
- H2O + O-Phospho-4-hydroxy-L-threonine => 4-Hydroxy-L-threonine + Phosphate in the cytosol. 4-Hydroxy-L-threonine synthase (EC 4.2.3.1), encoded by WP_015440596.1.
- 4-Hydroxy-L-threonine + ATP => ADP + H+ + O-Phospho-4-hydroxy-L-threonine in the cytosol. 4-Hydroxy-L-threonine kinase (EC 2.7.1), no gene assigned.
- 2-Demethylmenaquinol 8 + S-Adenosyl-L-methionine => S-Adenosyl-L-homocysteine + H+ + Menaquinol 8 in the cytosol. S-adenosylmethione:2-demthylmenaquinole methyltransferase (menaquinone 8) (EC 2.1.1.163), encoded by WP_015441964.1.
- L-Aspartate + H+ => Beta-Alanine + CO2 in the cytosol. Aspartate 1-decarboxylase (EC 4.1.1.15), encoded by WP_083908524.1.
- Beta-Alanine + ATP + (R)-Pantoate => AMP + H+ + (R)-Pantothenate + Diphosphate in the cytosol. Pantothenate synthase (EC 6.3.2.1), encoded by WP_051071420.1.
- ATP + (R)-Pantothenate => D-4'-Phosphopantothenate + ADP + H+ in the cytosol. Pantothenate kinase (EC 2.7.1.33), encoded by WP_015439903.1 or WP_015440047.1.
- D-4'-Phosphopantothenate + CTP + L-Cysteine => N-((R)-4-Phosphopantothenoyl)-L-cysteine + CMP + H+ + Diphosphate in the cytosol. Phosphopantothenate-cysteine ligase (EC 6.3.2.5), encoded by WP_015441612.1.
- N-((R)-4-Phosphopantothenoyl)-L-cysteine + H+ => CO2 + Pantetheine 4'-phosphate in the cytosol. Phosphopantothenoylcysteine decarboxylase (EC 4.1.1.36), encoded by WP_015441612.1.
- ATP + H+ + Pantetheine 4'-phosphate => Dephospho-CoA + Diphosphate in the cytosol. Pantetheine-phosphate adenylyltransferase (EC 2.7.7.3), encoded by WP_041298154.1.
- ATP + Dephospho-CoA => ADP + CoA + H+ in the cytosol. Dephospho-CoA kinase (EC 2.7.1.24), encoded by WP_015441703.1.
- L-Aspartate + Fumarate => H+ + Iminoaspartate + Succinate in the cytosol. L-aspartate oxidase (EC 1.5.99), encoded by WP_015440853.1.
- Dihydroxyacetone phosphate + Iminoaspartate => 2 H2O + Phosphate + Quinolinate in the cytosol. Quinolinate synthase (EC 2.5.1.72), encoded by WP_041299121.1.
- 2 H+ + 5-Phospho-alpha-D-ribose 1-diphosphate + Quinolinate => CO2 + Nicotinate D-ribonucleotide + Diphosphate in the cytosol. Nicotinate-nucleotide diphosphorylase (carboxylating) (EC 2.4.2.19), encoded by WP_015440854.1.
- ATP + Cobinamide + H+ <=> Adenosyl cobinamide + Inorganic triphosphate in the cytosol. Cobinamide adenyltransferase (EC 2.5.1.17), encoded by WP_015440720.1.
- ATP + Cob(I)alamin + H+ <=> Adenosylcobalamin + Inorganic triphosphate in the cytosol. Cob(I)alamin adenosyltransferase (EC 2.5.1.17), encoded by WP_015440720.1.
- ATP + Cobinamide + H2O => Adenosyl cobinamide + Phosphate + Diphosphate in the cytosol. Cobinamide adenyltransferase, encoded by WP_015440720.1.
- ATP + Cob(I)alamin + H2O => Adenosylcobalamin + Phosphate + Diphosphate in the cytosol. Cob(I)alamin adenosyltransferase (EC 2.5.1.17), encoded by WP_015440720.1.
- GTP + H2O => Cyclic pyranopterin monophosphate + Diphosphate in the cytosol. Cyclic pyranopterin monophosphate synthase (EC 4.1.99.18), encoded by (WP_015440665.1 and WP_041298046.1) or (WP_015443074.1 and WP_041298046.1).
- Cyclic pyranopterin monophosphate + Cu2+ + 2 MoaD Protein with thiocarboxylate => 5 H+ + 2 MoaD Protein with carboxylate + Molybdopterin in the cytosol. Molybdopterin synthase, no gene assigned.
- ATP + H+ + MoaD Protein with carboxylate => MoaD Protein with bound AMP + Diphosphate in the cytosol. Molybdopterin synthase sulfurylase, no gene assigned.
- IscS with bound sulfur + MoaD Protein with bound AMP + NADH => AMP + IscS sulfur acceptor protein + MoaD Protein with thiocarboxylate + NAD+ in the cytosol. MoaD sulfuration (nadh, assumed), no gene assigned.
- L-Cysteine + IscS sulfur acceptor protein => L-Alanine + IscS with bound sulfur in the cytosol. ISC Cysteine desulfuration, encoded by WP_015440816.1.
- ATP + H+ + Molybdopterin => Adenylated molybdopterin + Diphosphate in the cytosol. Molybdopterin adenylyltransferase (EC 2.7.7.75), encoded by WP_015441620.1.
- Molybdenum cofactor + Adenylated molybdopterin => AMP + Bis-molybdenum cofactor + Cu2+ in the cytosol. Bis-molybdenum cofactor synthase, encoded by WP_041298045.1.
- Bis-molybdenum cofactor + GTP + H+ => Bis-molybdopterin mono-guanine dinucleotide + Diphosphate in the cytosol. Bis-molybdopterin guanine dinucleotide synthase (single GDP), encoded by WP_083908300.1.
- Bis-molybdopterin mono-guanine dinucleotide + GTP + H+ => Bis-molybdopterin guanine dinucleotide + Diphosphate in the cytosol. Bis-molybdopterin guanine dinucleotide synthase, encoded by WP_083908300.1.
- 2 H+ + Molybdate + Adenylated molybdopterin => AMP + Cu2+ + H2O + Molybdenum cofactor in the cytosol. Molybdenum cofactor synthase, encoded by WP_041298045.1.
- D-Ribulose 5-phosphate => 3,4-dihydroxy-2-butanone 4-phosphate + Formate + H+ in the cytosol. 3,4-Dihydroxy-2-butanone-4-phosphate synthase (EC 4.1.99.12), no gene assigned.
- 4-(1-D-Ribitylamino)-5-aminouracil + 3,4-dihydroxy-2-butanone 4-phosphate => 6,7-Dimethyl-8-(1-D-ribityl)lumazine + 2 H2O + Phosphate in the cytosol. Riboflavin synthase (EC 2.5.1.78), encoded by WP_015443558.1.
- 2 6,7-Dimethyl-8-(1-D-ribityl)lumazine => 4-(1-D-Ribitylamino)-5-aminouracil + Riboflavin in the cytosol. Riboflavin synthase (EC 2.5.1.9), no gene assigned.
- ATP + Riboflavin => ADP + FMN + H+ in the cytosol. Riboflavin kinase (EC 2.7.1.26), encoded by WP_015441167.1 or WP_015443272.1.
- ATP + FMN + H+ => FAD + Diphosphate in the cytosol. FMN adenylyltransferase (EC 2.7.7.2), encoded by WP_015441167.1.
- FMN + H+ + NADH => Reduced FMN + NAD+ in the cytosol. FMN reductase (EC 1.5.1.42), encoded by WP_015443566.1.
- D-Erythrose 4-phosphate + H2O + NAD+ <=> 4-Phospho-D-erythronate + 2 H+ + NADH in the cytosol. Erythrose 4-phosphate dehydrogenase (EC 1.2.1.72), encoded by WP_015440244.1.
- 4-Phospho-D-erythronate + NAD+ <=> H+ + NADH + 2-Oxo-3-hydroxy-4-phosphobutanoate in the cytosol. Erythronate 4-phosphate (4per) dehydrogenase (EC 1.1.1.290), no gene assigned.
- Reduced glutathione + H2O => Cys-Gly + L-Glutamate in the periplasm. Glutathione hydralase (periplasmic) (EC 3.4.19, 3.4.19.13), no gene assigned.
- GTP + H2O => 2-Amino-4-hydroxy-6-(erythro-1,2,3-trihydroxypropyl)dihydropteridine triphosphate + Formate + H+ in the cytosol. GTP cyclohydrolase I (EC 3.5.4.16), encoded by WP_015440678.1.
- 2-Amino-4-hydroxy-6-(erythro-1,2,3-trihydroxypropyl)dihydropteridine triphosphate + H2O => Dihydroneopterin monophosphate + H+ + Diphosphate in the cytosol. Dihydroneopterin triphosphate pyrophosphatase (EC 3.6.1.67), encoded by WP_015440756.1 or WP_015442203.1 or WP_015442704.1.
- Dihydroneopterin monophosphate + H2O => Dihydroneopterin + Phosphate in the cytosol. Dihydroneopterin monophosphate dephosphorylase (EC 3.6.1.-), encoded by WP_015440756.1 or WP_015442203.1 or WP_015442704.1 or WP_015443378.1.
- GTP + 3 H2O => 2,5-Diamino-6-(ribosylamino)-4-(3H)-pyrimidinone 5'-phosphate + Formate + 2 H+ + Diphosphate in the cytosol. GTP cyclohydrolase II (25drapp) (EC 3.5.4.25), no gene assigned.
- 2,5-Diamino-6-(ribosylamino)-4-(3H)-pyrimidinone 5'-phosphate + H+ + H2O => 5-Amino-6-(5'-phosphoribosylamino)uracil + Ammonium in the cytosol. Diaminohydroxyphosphoribosylaminopryrimidine deaminase (25drapp) (EC 3.5.4.26), encoded by WP_015440875.1.
- 5-Amino-6-(5'-phosphoribosylamino)uracil + H+ + NADPH => 5-Amino-6-(5'-phosphoribitylamino)uracil + NADP+ in the cytosol. 5-amino-6-(5-phosphoribosylamino)uracil reductase (EC 1.1.1.193), encoded by WP_015440875.1 or WP_083908372.1.
- 5-Amino-6-(5'-phosphoribitylamino)uracil + H2O => 4-(1-D-Ribitylamino)-5-aminouracil + Phosphate in the cytosol. Pyrimidine phosphatase (EC 3.1.3.-), no gene assigned.
- ATP + GTP => AMP + Guanosine 3'-diphosphate 5'-triphosphate + H+ in the cytosol. GTP diphosphokinase (EC 2.7.6.5), encoded by WP_015441557.1.
- Guanosine 3'-diphosphate 5'-triphosphate + H2O => GTP + Diphosphate in the cytosol. Guanosine 3'-diphosphate 5'-triphosphate 3'-diphosphatase (EC 3.1.7.2), no gene assigned.
- Chorismate <=> Isochorismate in the cytosol. Isochorismate synthase (EC 5.4.4.2), encoded by WP_015441963.1.
- H2O + Isochorismate => 2,3-Dihydro-2,3-dihydroxybenzoate + Pyruvate in the cytosol. Isochorismatase (EC 3.3.2.1), no gene assigned.
- 2,3-Dihydro-2,3-dihydroxybenzoate + NAD+ <=> 2,3-Dihydroxybenzoate + H+ + NADH in the cytosol. 2,3-dihydro-2,3-dihydroxybenzoate dehydrogenase (EC 1.3.1.28), encoded by WP_015440181.1 or WP_015441162.1.
- 2,3-Dihydroxybenzoate + ATP + H+ => (2,3-Dihydroxybenzoyl)adenylate + Diphosphate in the cytosol. 2,3-dihydroxybenzoate adenylate synthase (EC 2.7.7.58), no gene assigned.
- 3 (2,3-Dihydroxybenzoyl)adenylate + 3 L-seryl-AMP => 6 AMP + Enterochelin + 9 H+ in the cytosol. Enterochelin synthase, encoded by WP_083908542.1.
- 3-Methyl-2-oxobutanoate + H2O + 5,10-Methylenetetrahydrofolate => 2-Dehydropantoate + 5,6,7,8-Tetrahydrofolate in the cytosol. 3-methyl-2-oxobutanoate hydroxymethyltransferase (EC 2.1.2.11), encoded by WP_015440344.1.
- 2-Dehydropantoate + H+ + NADPH => NADP+ + (R)-Pantoate in the cytosol. 2-dehydropantoate 2-reductase (EC 1.1.1.169), encoded by WP_015440706.1.
- H2O + NAD+ => AMP + 2 H+ + NMN in the cytosol. NAD diphosphatase (EC 3.6.1.9), encoded by WP_015440820.1 or WP_015441104.1.
- ATP + H+ + NMN => NAD+ + Diphosphate in the cytosol. Nicotinamide-nucleotide adenylyltransferase (EC 2.7.7.18), encoded by WP_083908370.1 or WP_083908441.1.
- ATP + NAD+ => ADP + H+ + NADP+ in the cytosol. NAD kinase (EC 2.7.1.23), encoded by WP_015442049.1.
- ATP + Deamino-NAD+ + Ammonium => AMP + H+ + NAD+ + Diphosphate in the cytosol. NAD synthase (nh3) (EC 6.3.1.5), encoded by WP_015443388.1.
- H2O + Nicotinamide => Nicotinate + Ammonium in the cytosol. Nicotinamidase (EC 3.5.1.19), encoded by WP_015439639.1 or WP_015443494.1.
- ATP + H2O + Nicotinate + 5-Phospho-alpha-D-ribose 1-diphosphate => ADP + Nicotinate D-ribonucleotide + Phosphate + Diphosphate in the cytosol. Nicotinic acid mononucleotide pyrophosphorylase (EC 6.3.4.21), encoded by WP_015443495.1.
- ATP + H+ + L-Serine <=> Diphosphate + L-seryl-AMP in the cytosol. (L-seryl)adenylate synthase, encoded by WP_083908505.1.
- 2-Succinyl-6-hydroxy-2,4-cyclohexadiene-1-carboxylate => H2O + O-Succinylbenzoate in the cytosol. O-succinylbenzoate-CoA synthase (EC 4.2.1.113), encoded by WP_083908238.1.
- ATP + CoA + O-Succinylbenzoate => AMP + Diphosphate + O-Succinylbenzoyl-CoA in the cytosol. O-succinylbenzoate-CoA ligase (EC 6.2.1.26), encoded by WP_015441082.1 or WP_015441958.1.
- O-Succinylbenzoyl-CoA => CoA + 1,4-Dihydroxy-2-naphthoate in the cytosol. Naphthoate synthase (EC 4.1.3.36), encoded by WP_041298320.1.
- ATP + Thiamin => ADP + H+ + Thiamin monophosphate in the cytosol. Thiamine kinase (EC 2.7.1.89), no gene assigned.
- ATP + Thiamin monophosphate => ADP + Thiamine diphosphate in the cytosol. Thiamine-phosphate kinase (EC 2.7.4.16), no gene assigned.

Subsystem: Cofactor and Prosthetic Group Biosynthesis